EMBL GEMs Nitratireductor aquibiodomus NL21 JCM 21793: Lysine metabolism
Organism: Nitratireductor aquibiodomus NL21 JCM 21793
16 reactions and 11 genes.
The model file names no subsystems; reactions are grouped by the subsystem or pathway that their identifiers have in BiGG, VMH, KEGG or MetaCyc, so a group may be only a fragment of its pathway.

- L-Lysine + O2 -> CO2 + H+ + H2O + 5-Aminopentanamide in the cytosol. Lysine oxygenase (EC 1.13.12.2), encoded by WP_025030510.1.
- H2O + 5-Aminopentanamide -> 5-Aminopentanoate + Ammonia in the cytosol. APENTAMAH (EC 3.5.1.30), no gene assigned.
- 2-Oxoglutarate + 5-Aminopentanoate <-> L-Glutamate + 5-Oxopentanoate in the cytosol. 5-aminopentanoate:2-oxoglutarate aminotransferase (EC 2.6.1.48), encoded by WP_025029562.1.
- L-Glutamate + 2 Oxoadipate <-> 2-Oxoglutarate + L 2 Aminoadipate in the cytosol. 2 aminoadipate transaminase (EC 2.6.1.39), no gene assigned.
- H2O + NAD+ + 5-Oxopentanoate -> 2 H+ + NADH + Glutarate in the cytosol. Glutarate-semialdehyde:NAD+ oxidoreductase (EC 1.2.1.20), encoded by WP_007010446.1 or WP_025029742.1 or WP_025030461.1.
- ATP + CoA + Glutarate -> ADP + Phosphate + Glutaryl-CoA in the cytosol. Glutaryl-CoA synthetase (EC 6.2.1.6), encoded by WP_007007541.1.
- FAD + H+ + Glutaryl-CoA -> Crotonoyl-CoA + CO2 + FADH2 in the cytosol. Glutaryl-CoA dehydrogenase (citosol) (EC 1.3.99.7), encoded by WP_036540222.1.
- L-Lysine <-> D-Lysine in the cytosol. Lysine racemase (EC 5.1.1.9), no gene assigned.
- Pyruvate + D-Lysine <-> D-Alanine + 6-Amino-2-oxohexanoate in the cytosol. D Lysinepyruvate aminotransferase, no gene assigned.
- 6-Amino-2-oxohexanoate <-> H2O + Delta1-Piperideine-2-carboxylate in the cytosol. PPD2CSPp spontaneous cyclization reaction, no gene assigned.
- H+ + NADPH + Delta1-Piperideine-2-carboxylate -> NADP+ + L-Pipecolate in the cytosol. L PipecolateNADP 2 oxidoreductase (EC 1.5.1.21), encoded by WP_025029399.1.
- O2 + L-Pipecolate -> H+ + Hydrogen peroxide + 2,3,4,5-Tetrahydropyridine-2-carboxylate in the cytosol. L Pipecolateoxygen 1 6 oxidoreductase (EC 1.5.3.7), encoded by WP_025030117.1.
- H+ + H2O + 2,3,4,5-Tetrahydropyridine-2-carboxylate <-> L 2 Aminoadipate 6 semialdehyde in the cytosol. AAPSAS (EC 1.2.1.31, 1.4.1.18), no gene assigned.
- H2O + NAD+ + L 2 Aminoadipate 6 semialdehyde -> 2 H+ + NADH + L 2 Aminoadipate in the cytosol. L-aminoadipate-semialdehyde dehydrogenase (NADH) (EC 1.2.1.31), encoded by WP_025031178.1.
- H+ + 2 Oxoadipate + Lipoamide -> CO2 + S-Glutaryldihydrolipoamide in the cytosol. 2 Oxoadipatelipoamde 2 oxidoreductase decarboxylating and acceptor succinylating (EC 1.2.4.2), encoded by WP_025031492.1.
- CoA + S-Glutaryldihydrolipoamide -> Dihydrolipoamide + Glutaryl-CoA in the cytosol. Glutaryl CoAdihydrolipoamide S succinyltransferase (EC 2.3.1.61), no gene assigned.